Cell cycle organisation > cytokinesis > phragmoplast disassembly > NACK-PQR signalling pathway > MAPK-kinase (NQK/ANQ)
Calamus simplicifolius, MapMan bin assignment (PLAZA 5.0)

Identifier: 13.4.4.1.3
Parent bin: Cell cycle organisation > cytokinesis > phragmoplast disassembly > NACK-PQR signalling pathway

Genes assigned to this bin (2):
- CALSI_Maker00029515
- CALSI_Maker00033637
